Organism: Penicillium ucsense. Proteins placed by automatic annotation (unreviewed entries).

Sub-pathway: D-ribose 5-phosphate from beta-D-ribopyranose
Step 2 of 2: ribokinase (EC 2.7.1.15). Genes: PECM_002493 (A0A8J8WES9)
  D-ribose + ATP = D-ribose 5-phosphate + ADP + H(+) [RHEA:13697]

Pathway: D-ribose degradation (carbohydrate metabolism) in Penicillium ucsense.
